MapMan bin: Amino acid metabolism > biosynthesis > glutamate family > glutamate-derived amino acids > arginine
Species: Cardamine hirsuta
Database: MapMan bin assignment (PLAZA 5.0)
Identifier: 4.1.1.1.2
Parent bin: Amino acid metabolism > biosynthesis > glutamate family > glutamate-derived amino acids
Child terms with annotated genes: Amino acid metabolism > biosynthesis > glutamate family > glutamate-derived amino acids > arginine > carbamoyl phosphate synthetase heterodimer (2); Amino acid metabolism > biosynthesis > glutamate family > glutamate-derived amino acids > arginine > ornithine carbamoyltransferase (1); Amino acid metabolism > biosynthesis > glutamate family > glutamate-derived amino acids > arginine > argininosuccinate synthetase (1); Amino acid metabolism > biosynthesis > glutamate family > glutamate-derived amino acids > arginine > argininosuccinate lyase (1)

Amino acid metabolism > biosynthesis > glutamate family > glutamate-derived amino acids > arginine > carbamoyl phosphate synthetase heterodimer (2):
- CARHR029540
- CARHR038270

Amino acid metabolism > biosynthesis > glutamate family > glutamate-derived amino acids > arginine > ornithine carbamoyltransferase (1):
CARHR068670

Amino acid metabolism > biosynthesis > glutamate family > glutamate-derived amino acids > arginine > argininosuccinate synthetase (1):
CARHR232250

Amino acid metabolism > biosynthesis > glutamate family > glutamate-derived amino acids > arginine > argininosuccinate lyase (1):
CARHR202370
